CDP-diacylglycerol biosynthesis in Amazona aestiva

Class: Phospholipid metabolism. Proteins placed by automatic annotation (unreviewed entries).

Sub-pathway: CDP-diacylglycerol from sn-glycerol 3-phosphate
Step 1 of 3: glycerol-3-phosphate 1-O-acyltransferase (EC 2.3.1.15). Genes: AAES_97042 (A0A0Q3PHJ8)
  sn-glycerol 3-phosphate + an acyl-CoA = a 1-acyl-sn-glycero-3-phosphate + CoA [RHEA:15325]
  sn-glycerol 3-phosphate + hexadecanoyl-CoA = 1-hexadecanoyl-sn-glycero-3-phosphate + CoA [RHEA:35723]
  sn-glycerol 3-phosphate + (9Z)-octadecenoyl-CoA = 1-(9Z-octadecenoyl)-sn-glycero-3-phosphate + CoA [RHEA:37199]
  (9Z,12Z)-octadecadienoyl-CoA + sn-glycerol 3-phosphate = 1-(9Z,12Z)-octadecadienoyl-sn-glycero-3-phosphate + CoA [RHEA:37203]
  dodecanoyl-CoA + sn-glycerol 3-phosphate = 1-dodecanoyl-sn-glycerol 3-phosphate + CoA [RHEA:35727]
  sn-glycerol 3-phosphate + octadecanoyl-CoA = 1-octadecanoyl-sn-glycero-3-phosphate + CoA [RHEA:37195]
  1-acyl-sn-glycero-3-phospho-(1'-sn-glycerol) + an acyl-CoA = a 1,2-diacyl-sn-glycero-3-phospho-(1'-sn-glycerol) + CoA [RHEA:33203]
Step 3 of 3: phosphatidate cytidylyltransferase (EC 2.7.7.41). Genes: AAES_74358 (A0A0Q3MJ01)
  a 1,2-diacyl-sn-glycero-3-phosphate + CTP + H(+) = a CDP-1,2-diacyl-sn-glycerol + diphosphate [RHEA:16229]
  1-octadecanoyl-2-(9Z,12Z-octadecadienoyl)-sn-glycero-3-phosphate + CTP + H(+) = 1-octadecanoyl-2-(9Z,12Z-octadecadienoyl)-sn-glycero-3-cytidine-5'-diphosphate + diphosphate [RHEA:45660]
  1,2-di-(5Z,8Z,11Z,14Z)-eicosatetraenoyl-sn-glycero-3-phosphate + CTP + H(+) = 1,2-di-(5Z,8Z,11Z,14Z-eicosatetraenoyl)-sn-glycero-3-cytidine-5'-diphosphate + diphosphate [RHEA:45656]
  1,2-di-(9Z-octadecenoyl)-sn-glycero-3-phosphate + CTP + H(+) = 1,2-di-(9Z-octadecenoyl)-sn-glycero-3-cytidine-5'-diphosphate + diphosphate [RHEA:45676]
  1,2-di-(9Z,12Z-octadecadienoyl)-sn-glycero-3-phosphate + CTP + H(+) = 1,2-di-(9Z,12Z-octadecadienoyl)-sn-glycero-3-cytidine-5'-diphosphate + diphosphate [RHEA:45672]
  1-octadecanoyl-2-(5Z,8Z,11Z,14Z-eicosatetraenoyl)-sn-glycero-3-phosphate + CTP + H(+) = 1-octadecanoyl-2-(5Z,8Z,11Z,14Z-eicosatetraenoyl)-sn-glycero-3-cytidine-5'-diphosphate + diphosphate [RHEA:45648]
  1-octadecanoyl-2-(9Z-octadecenoyl)-sn-glycero-3-phosphate + CTP + H(+) = 1-octadecanoyl-2-(9Z-octadecenoyl)-sn-glycero-3-cytidine-5'-diphosphate + diphosphate [RHEA:45664]
  1-octadecanoyl-2-(4Z,7Z,10Z,13Z,16Z,19Z-docosahexaenoyl)-sn-glycero-3-phosphate + CTP + H(+) = 1-octadecanoyl-2-(4Z,7Z,10Z,13Z,16Z,19Z-docosahexaenoyl)-sn-glycero-3-cytidine-5'-diphosphate + diphosphate [RHEA:45668]
  1-hexadecanoyl-2-(5Z,8Z,11Z,14Z-eicosatetraenoyl)-sn-glycero-3-phosphate + CTP + H(+) = 1-hexadecanoyl-2-(5Z,8Z,11Z,14Z-eicosatetraenoyl)-sn-glycero-3-cytidine-5'-diphosphate + diphosphate [RHEA:45652]
Step 3 of 3: phosphatidate cytidylyltransferase (EC 2.7.7.41). Genes: AAES_50159 (A0A0Q3MP42)
  a 1,2-diacyl-sn-glycero-3-phosphate + CTP + H(+) = a CDP-1,2-diacyl-sn-glycerol + diphosphate [RHEA:16229]
  1,2-di-(9Z-octadecenoyl)-sn-glycero-3-phosphate + CTP + H(+) = 1,2-di-(9Z-octadecenoyl)-sn-glycero-3-cytidine-5'-diphosphate + diphosphate [RHEA:45676]
  1-hexadecanoyl-2-(5Z,8Z,11Z,14Z-eicosatetraenoyl)-sn-glycero-3-phosphate + CTP + H(+) = 1-hexadecanoyl-2-(5Z,8Z,11Z,14Z-eicosatetraenoyl)-sn-glycero-3-cytidine-5'-diphosphate + diphosphate [RHEA:45652]
  1-octadecanoyl-2-(5Z,8Z,11Z,14Z-eicosatetraenoyl)-sn-glycero-3-phosphate + CTP + H(+) = 1-octadecanoyl-2-(5Z,8Z,11Z,14Z-eicosatetraenoyl)-sn-glycero-3-cytidine-5'-diphosphate + diphosphate [RHEA:45648]
  1-octadecanoyl-2-(9Z-octadecenoyl)-sn-glycero-3-phosphate + CTP + H(+) = 1-octadecanoyl-2-(9Z-octadecenoyl)-sn-glycero-3-cytidine-5'-diphosphate + diphosphate [RHEA:45664]
  1,2-di-(9Z,12Z-octadecadienoyl)-sn-glycero-3-phosphate + CTP + H(+) = 1,2-di-(9Z,12Z-octadecadienoyl)-sn-glycero-3-cytidine-5'-diphosphate + diphosphate [RHEA:45672]
  1-octadecanoyl-2-(4Z,7Z,10Z,13Z,16Z,19Z-docosahexaenoyl)-sn-glycero-3-phosphate + CTP + H(+) = 1-octadecanoyl-2-(4Z,7Z,10Z,13Z,16Z,19Z-docosahexaenoyl)-sn-glycero-3-cytidine-5'-diphosphate + diphosphate [RHEA:45668]
  1-octadecanoyl-2-(9Z,12Z-octadecadienoyl)-sn-glycero-3-phosphate + CTP + H(+) = 1-octadecanoyl-2-(9Z,12Z-octadecadienoyl)-sn-glycero-3-cytidine-5'-diphosphate + diphosphate [RHEA:45660]
  1,2-di-(5Z,8Z,11Z,14Z)-eicosatetraenoyl-sn-glycero-3-phosphate + CTP + H(+) = 1,2-di-(5Z,8Z,11Z,14Z-eicosatetraenoyl)-sn-glycero-3-cytidine-5'-diphosphate + diphosphate [RHEA:45656]

Not placed at a step:
Other members. Genes: AAES_19913 (A0A0Q3U0G7)
